Organism: Arabidopsis thaliana
Source: MapMan bin assignment (MapMan store resource 532)

Genes assigned to this bin (3):
- AT1G63010 (Major Facilitator Superfamily with SPX (SYG1/Pho81/XPR1) domain-containing protein)
- AT4G11810 (Major Facilitator Superfamily with SPX (SYG1/Pho81/XPR1) domain-containing protein)
- AT4G22990 (Major Facilitator Superfamily with SPX (SYG1/Pho81/XPR1) domain-containing protein)

MapMan bin: Solute transport > carrier-mediated transport > MFS superfamily > DHA-1 family > phosphate transporter (PHT5)
Identifier: 24.2.2.2.3
Parent bin: Solute transport > carrier-mediated transport > MFS superfamily > DHA-1 family
